Target: SHISA6
Organism: Homo sapiens
Evidence: text mining, prediction, high-throughput screens or automatic expansion of pathway diagrams; not curated as such by hand
Identifier: Q6ZSJ9
Protein name: Protein shisa-6

Text-mined or predicted regulation:
- Transcription factors without a cited paper, each regulates transcription of SHISA6: CTCF, EGR1, FOXA1, TP53 [PAZAR, DoRothEA confidence D]; MBD2 [HOCOMOCO, ReMap, DoRothEA confidence C]; SOX2 [ARACNe-GTEx, PAZAR, DoRothEA confidence D]